One subsystem of Aeromonas_bestiarum_S12_bc12__testmultiplegenomes_RAST_fbamodel_SEED_model (TheMEMOLab/SalmonMicrobialGenomeAtlas_SMGA), a genome-scale metabolic model of Aeromonas bestiarum: 19 reactions and 18 genes.
The model file names no subsystems; reactions are grouped by the subsystem or pathway that their identifiers have in BiGG, VMH, KEGG or MetaCyc, so a group may be only a fragment of its pathway.

1. ATP:shikimate 3-phosphotransferase, EC 2.7.1.71
   ATP + Shikimate => ADP + H+ + 3-phosphoshikimate  (cytosol_0)
   Genes: Aeromonas_bestiarum_S12_bc12__testmultiplegenomes.RAST.CDS.1068

2. Phosphoenolpyruvate 3 phosphoshikimate 5 O 1 carboxyvinyl transferase, EC 2.5.1.19
   Phosphoenolpyruvate + 3-phosphoshikimate <=> Phosphate + 5-O--1-Carboxyvinyl-3-phosphoshikimate  (cytosol_0)
   Genes: Aeromonas_bestiarum_S12_bc12__testmultiplegenomes.RAST.CDS.2670 or Aeromonas_bestiarum_S12_bc12__testmultiplegenomes.RAST.CDS.2396

3. 5 O 1 Carboxyvinyl 3 phosphoshikimate phosphate lyase chorismate forming, EC 4.2.3.5
   5-O--1-Carboxyvinyl-3-phosphoshikimate => Phosphate + Chorismate  (cytosol_0)
   Genes: Aeromonas_bestiarum_S12_bc12__testmultiplegenomes.RAST.CDS.2046

4. Chorismate pyruvate-lyase (amino-accepting), EC 4.1.3.27
   L-Glutamine + Chorismate => Pyruvate + L-Glutamate + H+ + Anthranilate  (cytosol_0)
   Genes: Aeromonas_bestiarum_S12_bc12__testmultiplegenomes.RAST.CDS.1338 and Aeromonas_bestiarum_S12_bc12__testmultiplegenomes.RAST.CDS.1337

5. N 5 Phospho D ribosylanthranilate pyrophosphate phosphoribosyl transferase, EC 2.4.2.18
   Anthranilate + PRPP => PPi + H+ + N-5-phosphoribosyl-anthranilate  (cytosol_0)
   Genes: Aeromonas_bestiarum_S12_bc12__testmultiplegenomes.RAST.CDS.1336

6. N-(5-Phospho-beta-D-ribosyl)anthranilate ketol-isomerase, EC 5.3.1.24
   N-5-phosphoribosyl-anthranilate <=> 1-(2-carboxyphenylamino)-1-deoxyribulose 5-phosphate  (cytosol_0)
   Genes: Aeromonas_bestiarum_S12_bc12__testmultiplegenomes.RAST.CDS.1335

7. 1 2 Carboxyphenylamino 1 deoxy D ribulose 5 phosphate carboxy lyasecyclizing, EC 4.1.1.48
   H+ + 1-(2-carboxyphenylamino)-1-deoxyribulose 5-phosphate => H2O + CO2 + Indoleglycerol phosphate  (cytosol_0)
   Genes: Aeromonas_bestiarum_S12_bc12__testmultiplegenomes.RAST.CDS.1335

8. 1S 2R 1 C indol 3 ylglycerol 3 phosphate D glyceraldehyde 3 phosphate lyase, EC 4.1.2.8, 4.2.1.20
   Indoleglycerol phosphate <=> Glyceraldehyde3-phosphate + indol  (cytosol_0)
   Genes: Aeromonas_bestiarum_S12_bc12__testmultiplegenomes.RAST.CDS.1333 and Aeromonas_bestiarum_S12_bc12__testmultiplegenomes.RAST.CDS.1334

9. L serine hydro lyase adding indole L tryptophan forming, EC 4.2.1.122, 4.2.1.20
   L-Serine + indol => H2O + L-Tryptophan  (cytosol_0)
   Genes: Aeromonas_bestiarum_S12_bc12__testmultiplegenomes.RAST.CDS.1333 and Aeromonas_bestiarum_S12_bc12__testmultiplegenomes.RAST.CDS.1334

10. Chorismate pyruvatemutase, EC 5.4.99.5
   Chorismate => Prephenate  (cytosol_0)
   Genes: (Aeromonas_bestiarum_S12_bc12__testmultiplegenomes.RAST.CDS.3336 or Aeromonas_bestiarum_S12_bc12__testmultiplegenomes.RAST.CDS.2670) or Aeromonas_bestiarum_S12_bc12__testmultiplegenomes.RAST.CDS.3336

11. Prephenate:NAD+ oxidoreductase(decarboxylating), EC 1.3.1.12
   NAD + Prephenate => NADH + CO2 + p-hydroxyphenylpyruvate  (cytosol_0)
   Genes: Aeromonas_bestiarum_S12_bc12__testmultiplegenomes.RAST.CDS.2670 or Aeromonas_bestiarum_S12_bc12__testmultiplegenomes.RAST.CDS.2396

12. Prephenate:NADP+ oxidoreductase(decarboxylating), EC 1.3.1.13
   NADP + Prephenate => NADPH + CO2 + p-hydroxyphenylpyruvate  (cytosol_0)
   Genes: Aeromonas_bestiarum_S12_bc12__testmultiplegenomes.RAST.CDS.2670

13. prephenate hydro lyase decarboxylating phenylpyruvate forming, EC 4.2.1.51, 4.2.1.91
   H+ + Prephenate => H2O + CO2 + Phenylpyruvate  (cytosol_0)
   Genes: (Aeromonas_bestiarum_S12_bc12__testmultiplegenomes.RAST.CDS.2670 or Aeromonas_bestiarum_S12_bc12__testmultiplegenomes.RAST.CDS.3336) or Aeromonas_bestiarum_S12_bc12__testmultiplegenomes.RAST.CDS.3336

14. chorismate pyruvate lyase amino accepting anthranilate forming, EC 4.1.3.27
   NH3 + Chorismate => H2O + Pyruvate + H+ + Anthranilate  (cytosol_0)
   Genes: Aeromonas_bestiarum_S12_bc12__testmultiplegenomes.RAST.CDS.1337 and Aeromonas_bestiarum_S12_bc12__testmultiplegenomes.RAST.CDS.1338

15. Shikimate NADP plus 3 oxidoreductase, EC 1.1.1.25, 1.1.1.282
   NADP + Shikimate <=> NADPH + H+ + 3-Dehydroshikimate  (cytosol_0)
   Genes: Aeromonas_bestiarum_S12_bc12__testmultiplegenomes.RAST.CDS.4243

16. Phosphoenolpyruvate D erythrose 4 phosphate C 1 carboxyvinyltransferase phosphate hydrolysing 2 carboxy 2 oxoethyl forming, EC 2.5.1.54, 4.1.2.15
   H2O + Phosphoenolpyruvate + D-Erythrose4-phosphate => Phosphate + DAHP  (cytosol_0)
   Genes: Aeromonas_bestiarum_S12_bc12__testmultiplegenomes.RAST.CDS.1267 or Aeromonas_bestiarum_S12_bc12__testmultiplegenomes.RAST.CDS.1582 or Aeromonas_bestiarum_S12_bc12__testmultiplegenomes.RAST.CDS.2395 or Aeromonas_bestiarum_S12_bc12__testmultiplegenomes.RAST.CDS.2671

17. 2 Dehydro 3 deoxy D arabino heptonate 7 phosphate phosphate lyase cyclyzing, EC 4.2.3.4
   DAHP => Phosphate + 5-Dehydroquinate  (cytosol_0)
   Genes: Aeromonas_bestiarum_S12_bc12__testmultiplegenomes.RAST.CDS.1069

18. 3-Dehydroquinate hydro-lyase, EC 4.2.1.10
   5-Dehydroquinate => H2O + 3-Dehydroshikimate  (cytosol_0)
   Genes: Aeromonas_bestiarum_S12_bc12__testmultiplegenomes.RAST.CDS.916

19. L-arogenate:NAD+ oxidoreductase, EC 1.3.1.43, 1.3.1.79
   NAD + Pretyrosine => NADH + CO2 + L-Tyrosine  (cytosol_0)
   Genes: Aeromonas_bestiarum_S12_bc12__testmultiplegenomes.RAST.CDS.2670

Subsystem: Phenylalanine, tyrosine and tryptophan biosynthesis